Complex: Predicted complex NFIA-NFIB-NFIC-NFIX and others
Organism: Homo sapiens
Complex Portal accession: CPX-24423

Components:
1. NFIB (Nuclear factor 1 B-type, UniProt O00712)
2. NFIC (Nuclear factor 1 C-type, UniProt P08651)
3. NFIA (Nuclear factor 1 A-type, UniProt Q12857)
4. WRN (Bifunctional 3'-5' exonuclease/ATP-dependent helicase WRN, UniProt Q14191)
5. NFIX (Nuclear factor 1 X-type, UniProt Q14938)

hu.MAP: huMAP3_13816.1
Evidence: machine learning method evidence used in automatic assertion (ECO:0008004)